One subsystem of EMBL GEMs Xanthomonas gardneri ICMP7383, a genome-scale metabolic model of Xanthomonas gardneri ICMP7383: 21 reactions and 13 genes.
The model file names no subsystems; reactions are grouped by the subsystem or pathway that their identifiers have in BiGG, VMH, KEGG or MetaCyc, so a group may be only a fragment of its pathway.

- H2O + (S)-3-Hydroxyisobutyryl-CoA -> CoA + H+ + 3-Hydroxy-2-methylpropanoate in the cytosol. 3-hydroxyisobutyryl-CoA hydrolase (EC 3.1.2.4), no gene assigned.
- NAD+ + 3-Hydroxy-2-methylpropanoate -> H+ + NADH + (S)-Methylmalonate semialdehyde in the cytosol. 3-hydroxyisobutyrate dehydrogenase (EC 1.1.1.35), encoded by mmsB.
- O2 + 2 Isobutyryl-CoA -> 2 H2O + 2 2-Methylprop-2-enoyl-CoA in the cytosol. Acyl CoA dehydrogenase  isobutyryl CoA (EC 1.3.99.2), encoded by XJ27_RS01175.
- (R)-2,3-Dihydroxy-3-methylbutanoate -> 3-Methyl-2-oxobutanoate + H2O in the cytosol. Dihydroxy-acid dehydratase (2,3-dihydroxy-3-methylbutanoate) (EC 4.2.1.9), encoded by XJ27_RS04135 or ilvD.
- 3-Methyl-2-oxobutanoate + Acetyl-CoA + H2O -> 3-Carboxy-3-hydroxy-4-methylpentanoate + CoA + H+ in the cytosol. 2-isopropylmalate synthase (EC 2.3.3.13), encoded by XJ27_RS21040.
- 2-Isopropylmaleate + H2O <-> 3-Carboxy-3-hydroxy-4-methylpentanoate in the cytosol. 2-isopropylmalate hydratase (EC 4.2.1.33), encoded by leuD and leuC.
- H2O + NAD+ + L-Valine <-> 3-Methyl-2-oxobutanoate + H+ + NADH + Ammonium in the cytosol. Valine dehydrogenase (EC 1.4.1.23, 1.4.1.9), encoded by XJ27_RS08715.
- 2-Oxoglutarate + L-Valine <-> 3-Methyl-2-oxobutanoate + L-Glutamate in the cytosol. Valine transaminase (EC 2.6.1.6), encoded by XJ27_RS11270.
- 3-Methyl-2-oxobutanoate + L-Alanine -> Pyruvate + L-Valine in the cytosol. Valine-pyruvate aminotransferase (EC 2.6.1.66), encoded by XJ27_RS02905.
- 2-Oxobutanoate + H+ + Pyruvate -> (S)-2-Aceto-2-hydroxybutanoate + CO2 in the cytosol. 2-aceto-2-hydroxybutanoate synthase (EC 2.2.1.6), no gene assigned.
- (S)-2-Aceto-2-hydroxybutanoate + H+ + NADPH <-> (R)-2,3-Dihydroxy-3-methylpentanoate + NADP+ in the cytosol. Ketol-acid reductoisomerase (2-Acetolactate) (EC 1.1.1.86), encoded by ilvC.
- (R)-2,3-Dihydroxy-3-methylpentanoate -> (S)-3-Methyl-2-oxopentanoate + H2O in the cytosol. Dihydroxy-acid dehydratase (2,3-dihydroxy-3-methylpentanoate) (EC 4.2.1.9), encoded by XJ27_RS04135 or ilvD.
- 2-Oxoglutarate + L-Isoleucine <-> (S)-3-Methyl-2-oxopentanoate + L-Glutamate in the cytosol. Isoleucine transaminase (EC 2.6.1.42), encoded by XJ27_RS11270.
- 2-Oxoglutarate + L-Leucine <-> 4-Methyl-2-oxopentanoate + L-Glutamate in the cytosol. Leucine transaminase (EC 2.6.1.67), encoded by XJ27_RS11270.
- H2O + L-Leucine + NAD+ <-> 4-Methyl-2-oxopentanoate + H+ + NADH + Ammonium in the cytosol. L leucine dehydrogenase (EC 1.4.1.9), encoded by XJ27_RS08715.
- H+ + 2 Pyruvate -> (S)-2-Acetolactate + CO2 in the cytosol. Acetolactate synthase (EC 2.2.1.6), no gene assigned.
- (R)-2,3-Dihydroxy-3-methylbutanoate + NADP+ <-> (S)-2-Acetolactate + H+ + NADPH in the cytosol. Ketol-acid reductoisomerase (2,3-dihydroxy-3-methylbutanoate) (EC 1.1.1.86), encoded by ilvC.
- 3-Carboxy-2-hydroxy-4-methylpentanoate + NAD+ -> 3-Carboxy-4-methyl-2-oxopentanoate + H+ + NADH in the cytosol. 3-isopropylmalate dehydrogenase (EC 1.1.1.85), encoded by leuB.
- 3-Carboxy-4-methyl-2-oxopentanoate + H+ -> 4-Methyl-2-oxopentanoate + CO2 in the cytosol. 2-Oxo-4-methyl-3-carboxypentanoate decarboxylation (EC 1.1.1.85), spontaneous (no gene).
- 3-Carboxy-2-hydroxy-4-methylpentanoate <-> 2-Isopropylmaleate + H2O in the cytosol. 3-isopropylmalate dehydratase (EC 4.2.1.33), encoded by leuD and leuC.
- L-Threonine -> 2-Oxobutanoate + Ammonium in the cytosol. L-threonine deaminase (EC 4.3.1.19), encoded by WP_006451057.1.

Subsystem: Valine, leucine, and isoleucine metabolism